ADP signalling through P2Y purinoceptor 1

Organism: Gallus gallus
Source: Reactome R-GGA-418592; GO: platelet activation (GO:0030168)

Inferred computationally, by protein orthology, from the curated human pathway; names of forms and residue numbers follow that pathway's proteins.

Evidence (PubMed): 16466948, 11413156, 9442040

Parent pathway: Signal amplification

Steps, following the curated links (steps without a link are placed after those that make their inputs):

Step 1: Dissociation of the P2Y purinoceptor 1:Gq complex
Equation: ADP:P2RY1:G-protein Gq (active) [plasma membrane] → G protein alpha:GTP complex [plasma membrane] + G-protein beta-gamma complex [plasma membrane] + P2RY1 [plasma membrane] + ADP [extracellular region]
Where:
  ADP:P2RY1:G-protein Gq (active) = complex of G protein-GTP, P2RY1:ADP
  G protein-GTP = complex of G protein alpha:GTP complex, G-protein beta-gamma complex
  G protein alpha:GTP complex = complex of GTP, G-protein alpha (q/11/14/15)
  G-protein alpha (q/11/14/15) = any of GNA11, GNA14, GNAQ (RCJMB04_23b22)
  G-protein beta-gamma complex = complex of G-protein gamma subunit, GNB
  G-protein gamma subunit = any of GNG2 (RCJMB04_22c19), GNG5, GNG7, GNGT2, GNG10, GNG11, GNG12
  GNB = any of GNB1, GNB3, GNB4, GNB5
  P2RY1:ADP = complex of P2RY1, ADP
Evidence (PubMed): 18577758, 8736705
Followed by: step 2, step 4
Leads on, in another pathway, to: Gbeta:gamma recruits PI3K gamma (in G beta:gamma signalling through PI3Kgamma); GRK2 sequesters activated Gq (in G alpha (q) signalling events); G alpha (q) auto-inactivates by hydrolysing GTP to GDP (in G alpha (q) signalling events); G alpha (q) binds to Trio family RhoGEFs (in G alpha (q) signalling events); G beta-gamma complex and PIP3 recruit BTK to membrane (in G beta:gamma signalling through BTK); G alpha (q) inhibits PI3K alpha (in G alpha (q) signalling events); PAK1:ARHGEF6 complex binds G-protein beta-gamma complex (in G beta:gamma signalling through CDC42); Gbeta:gamma activation of PLC beta (in G beta:gamma signalling through PLC beta)

Step 2: P2Y purinoceptor 1 activates MAP kinase p38 alpha
Equation: MAPK14 + 2 ATP → 2 ADP + phospho-MAPK14
Takes place in: cytosol
Enzyme or catalyst: G protein alpha:GTP complex [plasma membrane], GTPase activity (EC 3.6.5.-)
Where:
  phospho-MAPK14: with O-phospho-L-threonine at 180, O4'-phospho-L-tyrosine at 182
Evidence (PubMed): 17307333, 18174464, 10759852
Followed by: step 3

Step 3: Phosphorylation of cPLA2 by MAPK p38 alpha
Equation: 2 ATP [cytosol] + PLA2G4A [cytosol] → 2 ADP [cytosol] + p-S505,S727-PLA2G4A [endoplasmic reticulum membrane]
Enzyme or catalyst: phospho-MAPK14 [cytosol], protein serine/threonine kinase activity (EC 2.7.11.-)
Where:
  p-S505,S727-PLA2G4A: with O-phospho-L-serine at 505, O-phospho-L-serine at 727
Evidence (PubMed): 8761473, 8910365, 7782348, 7592775, 9468497, 8381049
Follows, from another pathway: Fgr may phosphorylate p38 MAPK (in Platelet sensitization by LDL)
Leads on, in another pathway, to: Phospho-cPLA2 translocates to membranes when intracellular calcium levels increase (in phospho-PLA2 pathway)

Step 4: Src activation following P2Y purinoceptor activation
Equation: SRC-2 → p-Y419-SRC(2-536) {O4'-phospho-L-tyrosine at 419}
Takes place in: cytosol
Evidence (PubMed): 15187029

Step 5: P2RY1 binds ADP
Equation: P2RY1 [plasma membrane] + ADP [extracellular region] → P2RY1:ADP [plasma membrane]
Evidence (PubMed): 8666290, 9364473
Leads on, in another pathway, to: Liganded Gq-activating GPCRs bind inactive heterotrimeric Gq (in G alpha (q) signalling events)

Participating genes (18): GNA11, GNA14, GNB1, GNB3, GNB4, GNB5, GNG10, GNG11, GNG12, GNG5, GNG7, GNGT2, MAPK14, P2RY1, PLA2G4A, RCJMB04_22c19, RCJMB04_23b22, SRC